External stimuli response > light > UV-A/blue light > phototropin-mediated photoperception > phototropin photoreceptor
Amborella trichopoda, MapMan bin assignment (PLAZA 5.0)

Identifier: 26.1.2.2.1
Parent bin: External stimuli response > light > UV-A/blue light > phototropin-mediated photoperception

Genes assigned to this bin (2):
- ATR0594G160
- ATR0605G124
